EMBL GEMs Chryseobacterium taihuense CGMCC 1 10941: Lysine biosynthesis
Organism: Chryseobacterium taihuense CGMCC 1 10941
4 reactions and 2 genes.
The model file names no subsystems; reactions are grouped by the subsystem or pathway that their identifiers have in BiGG, VMH, KEGG or MetaCyc, so a group may be only a fragment of its pathway.

1. Dihydrodipicolinate reductase (NADH) reversible (DHDPRx_r), EC 1.3.1.26
   2,3-Dihydrodipicolinate + H+ + NADH <-> NAD+ + 2,3,4,5-Tetrahydrodipicolinate  (cytosol)
   Genes: WP_089745175.1

2. L-2,3,4,5-tetrahydrodipicolinate N2-acetyltransferase (THPAT), EC 2.3.1.89
   Acetyl-CoA + H2O + 2,3,4,5-Tetrahydrodipicolinate -> CoA + N-Acetyl-L-2-amino-6-oxopimelate  (cytosol)

3. E N-acetyl-L,L-diaminopimelate aminotransferase (ADAPAT), EC 2.6.1.-
   L-Glutamate + N-Acetyl-L-2-amino-6-oxopimelate <-> 2-Oxoglutarate + N6-Acetyl-LL-2,6-diaminoheptanedioate  (cytosol)
   Genes: WP_089745797.1

4. N-acetyl-L,L-diaminopimelate deacetylase (DAPDA), EC 3.5.1.47
   H2O + N6-Acetyl-LL-2,6-diaminoheptanedioate <-> LL-2,6-Diaminoheptanedioate + Acetate  (cytosol)